tRNA modification in Thioflavicoccus mobilis 8321

Genome GCF_000327045.1 (Gammaproteobacteria); 41 of 67 orthologous groups present.

- DusA, tRNA-dihydrouridine synthase (COG0042; EC 1.3.1.91): THIMO_RS00895 (WP_015279208.1, 329 aa), THIMO_RS10555 (WP_157633854.1, 317 aa)
  (1) 5,6-dihydrouridine(20) in tRNA + NADP(+) = uridine(20) in tRNA + NADPH + H(+). (2) 5,6-dihydrouridine(20) in tRNA + NAD(+) = uridine(20) in tRNA + NADH + H(+)
- MiaA, tRNA A37 N6-isopentenylltransferase MiaA (COG0324; EC 2.5.1.75): THIMO_RS11445 (WP_015281262.1, 317 aa)
  adenosine(37) in tRNA + dimethylallyl diphosphate = N(6)-dimethylallyladenosine(37) in tRNA + diphosphate
- MiaB, tRNA A37 methylthiotransferase MiaB (COG0621; EC 2.8.4.3): THIMO_RS03210 (WP_015279657.1, 446 aa), THIMO_RS11770 (WP_041604426.1, 443 aa), THIMO_RS16380 (WP_015282235.1, 428 aa)
  N(6)-dimethylallyladenosine(37) in tRNA + (sulfur carrier)-SH + AH2 + 2 S-adenosyl-L-methionine = 2-methylsulfanyl-N(6)-dimethylallyladenosine(37) in tRNA + (sulfur carrier)-H + 5'-deoxyadenosine + L-methionine + A + S-adenosyl-L-homocysteine + 2 H(+)
- TsaB, tRNA A37 threonylcarbamoyladenosine modification protein TsaB (COG1214): THIMO_RS10045 (WP_015280990.1, 225 aa)
- TsaC, tRNA A37 threonylcarbamoyladenosine synthetase subunit TsaC/SUA5/YrdC (COG0009; EC 2.7.7.87): THIMO_RS04635 (WP_041604095.1, 207 aa), THIMO_RS06010 (WP_015280198.1, 184 aa)
  L-threonine + hydrogencarbonate + ATP = L-threonylcarbamoyladenylate + diphosphate + H2O
- TsaD, tRNA A37 threonylcarbamoyltransferase TsaD (COG0533; EC 2.3.1.234): THIMO_RS02655 (WP_015279553.1, 341 aa)
  L-threonylcarbamoyladenylate + adenosine(37) in tRNA = N(6)-L-threonylcarbamoyladenosine(37) in tRNA + AMP + H(+)
- TsaE, tRNA A37 threonylcarbamoyladenosine biosynthesis protein TsaE (COG0802): THIMO_RS08075 (WP_015280611.1, 164 aa)
- TcdA, tRNA A37 threonylcarbamoyladenosine dehydratase (COG1179): THIMO_RS09370 (WP_015280864.1, 251 aa)
- TrmB, tRNA G46 N7-methylase TrmB (COG0220; EC 2.1.1.33): THIMO_RS09775 (WP_015280938.1, 220 aa)
  guanosine(46) in tRNA + S-adenosyl-L-methionine = N(7)-methylguanosine(46) in tRNA + S-adenosyl-L-homocysteine
- TrmD, tRNA G37 N-methylase TrmD (COG0336; EC 2.1.1.228): THIMO_RS10200 (WP_015281021.1, 253 aa)
  guanosine(37) in tRNA + S-adenosyl-L-methionine = N(1)-methylguanosine(37) in tRNA + S-adenosyl-L-homocysteine + H(+)
- MnmA, tRNA U34 2-thiouridine synthase MnmA/TrmU, contains the PP-loop ATPase domain (COG0482; EC 2.8.1.13): THIMO_RS10030 (WP_015280987.1, 373 aa)
  S-sulfanyl-L-cysteinyl-[protein] + uridine(34) in tRNA + AH2 + ATP = 2-thiouridine(34) in tRNA + L-cysteinyl-[protein] + A + AMP + diphosphate + H(+)
- MnmE, tRNA U34 5-carboxymethylaminomethyl modifying GTPase MnmE/TrmE (COG0486): THIMO_RS17590 (WP_015282482.1, 447 aa)
- MnmG, tRNA U34 5-carboxymethylaminomethyl modifying enzyme MnmG/GidA (COG0445): THIMO_RS05545 (WP_015280104.1, 624 aa)
- PcnB, tRNA nucleotidyltransferase/poly(A) polymerase (COG0617; EC 2.7.7.72): THIMO_RS16160 (WP_015282193.1, 411 aa), THIMO_RS16695 (WP_015282299.1, 449 aa)
  a tRNA precursor + 2 CTP + ATP = a tRNA with a 3' CCA end + 3 diphosphate
- QueA, S-adenosylmethionine:tRNA-ribosyltransferase-isomerase (queuine synthetase) (COG0809; EC 2.4.99.17): THIMO_RS05025 (WP_015280006.1, 341 aa)
  7-aminomethyl-7-carbaguanosine(34) in tRNA + S-adenosyl-L-methionine = epoxyqueuosine(34) in tRNA + adenine + L-methionine + 2 H(+)
- QueC, 7-cyano-7-deazaguanine synthase (queuosine biosynthesis) (COG0603; EC 6.3.4.20): THIMO_RS14135 (WP_041604582.1, 231 aa)
  7-carboxy-7-carbaguanine + NH4(+) + 2 ATP = 7-cyano-7-carbaguanine + 2 AMP + 2 diphosphate + 2 H(+)
- QueD, 6-pyruvoyl-tetrahydropterin synthase (COG0720; EC 4.1.2.50): THIMO_RS14130 (WP_041603788.1, 364 aa)
  7,8-dihydroneopterin 3'-triphosphate + H2O = 6-carboxy-5,6,7,8-tetrahydropterin + triphosphate + acetaldehyde + 2 H(+)
- QueE, 7-carboxy-7-deazaguanine synthase NrdG/QueE (COG0602; EC:4.3.99.3): THIMO_RS02750 (WP_015279572.1, 217 aa)
  6-carboxy-5,6,7,8-tetrahydropterin + H(+) = 7-carboxy-7-carbaguanine + NH4(+)
- QueFC, NADPH-dependent 7-cyano-7-deazaguanine reductase QueF, C-terminal domain (COG0780; EC 1.7.1.13): THIMO_RS17110 (WP_015282385.1, 129 aa)
  7-aminomethyl-7-carbaguanine + 2 NADP(+) = 7-cyano-7-carbaguanine + 2 NADPH + 3 H(+)
- QueG, Epoxyqueuosine reductase QueG (queuosine biosynthesis) (COG1600; EC 1.17.99.6): THIMO_RS08625 (WP_015280717.1, 366 aa)
  epoxyqueuosine(34) in tRNA + AH2 = queuosine(34) in tRNA + A + H2O
- SpoU, tRNA G18 (ribose-2'-O)-methylase SpoU (COG0566; EC 2.1.1.34): THIMO_RS11135 (WP_015281204.1, 252 aa)
  guanosine(18) in tRNA + S-adenosyl-L-methionine = 2'-O-methylguanosine(18) in tRNA + S-adenosyl-L-homocysteine + H(+)
- TadA, tRNA(Arg) A34 adenosine deaminase TadA (COG0590; EC 3.5.4.33): THIMO_RS16480 (WP_015282253.1, 157 aa)
  adenosine(34) in tRNA + H2O + H(+) = inosine(34) in tRNA + NH4(+)
- RluF, tRNA(Tyr)-35 pseudouridylate synthase RluF (COG1187): THIMO_RS09945 (WP_015280970.1, 284 aa), THIMO_RS14430 (WP_041603791.1, 183 aa)
- Tgt, Queuine/archaeosine tRNA-ribosyltransferase (COG0343; EC 2.4.2.29): THIMO_RS05040 (WP_015280009.1, 367 aa)
  7-aminomethyl-7-carbaguanine + guanosine(34) in tRNA = 7-aminomethyl-7-carbaguanosine(34) in tRNA + guanine
- TilS, tRNA(Ile)-lysidine synthase TilS/MesJ or tRNA-C32 2-thiocytidine synthase TtcA (COG0037; EC 6.3.4.19;EC 2.8.1.-): THIMO_RS04455 (WP_015279910.1, 451 aa), THIMO_RS05865 (WP_015280169.1, 249 aa)
  cytidine(34) in tRNA(Ile2) + L-lysine + ATP = lysidine(34) in tRNA(Ile2) + AMP + diphosphate + H(+)
- TmcA, tRNA(Met) C34 N-acetyltransferase TmcA (COG1444; EC 2.3.1.193): THIMO_RS11110 (WP_015281199.1, 723 aa)
  cytidine(34) in elongator tRNA(Met) + acetyl-CoA + ATP + H2O = N(4)-acetylcytidine(34) in elongator tRNA(Met) + ADP + phosphate + CoA + H(+)
- Trm4, tRNA-C34 or C48 C5-methylase Trm4/Trm9 (COG0144; EC:2.1.1.229;EC 2.1.1.-): THIMO_RS05950 (WP_015280186.1, 461 aa), THIMO_RS18400 (WP_015281631.1, 490 aa)
  5-(carboxymethyl)uridine(34) in tRNA + S-adenosyl-L-methionine = 5-(2-methoxy-2-oxoethyl)uridine(34) in tRNA + S-adenosyl-L-homocysteine
- Trm7, tRNA-C32/G34 (ribose-2'-O)-methylase Trm7 (COG0293; EC 2.1.1.205): THIMO_RS12205 (WP_041604455.1, 205 aa)
  cytidine(32)/guanosine(34) in tRNA + 2 S-adenosyl-L-methionine = 2'-O-methylcytidine(32)/2'-O-methylguanosine(34) in tRNA + 2 S-adenosyl-L-homocysteine + 2 H(+)
- TrmA, tRNA/tmRNA/rRNA uracil-C5-methylase, TrmA/RlmC/RlmD family (COG2265; EC 2.1.1.35;EC 2.1.1.189;EC 2.1.1.190): THIMO_RS07715 (WP_015280535.1, 444 aa)
  uridine(54) in tRNA + S-adenosyl-L-methionine = 5-methyluridine(54) in tRNA + S-adenosyl-L-homocysteine + H(+); uridine(747) in 23S rRNA + S-adenosyl-L-methionine = 5-methyluridine(747) in 23S rRNA + S-adenosyl-L-homocysteine + H(+); uridine(1939) in 23S rRNA + S-adenosyl-L-methionine = 5-methyluridine(1939) in 23S rRNA + S-adenosyl-L-homocysteine + H(+)
- TrmJ, tRNA-C32,U32 (ribose-2'-O)-methylase TrmJ or a related methyltransferase (COG0565; EC 2.1.1.200): THIMO_RS05065 (WP_015280014.1, 261 aa)
  (1) cytidine(32) in tRNA + S-adenosyl-L-methionine = 2'-O-methylcytidine(32) in tRNA + S-adenosyl-L-homocysteine + H(+). (2) uridine(32) in tRNA + S-adenosyl-L-methionine = 2'-O-methyluridine(32) in tRNA + S-adenosyl-L-homocysteine + H(+)
- CmoB, tRNA-U34 carboxymethyltransferase CmoB (COG0500; EC 2.5.1.-): THIMO_RS18535 (WP_015282278.1, 217 aa)
- CmoM, tRNA-U34 5-carboxymethoxyuridine methylase CmoM (COG2227; EC:2.1.1.-): THIMO_RS04780 (WP_015279973.1, 246 aa), THIMO_RS10925 (WP_015281162.1, 239 aa), THIMO_RS14375 (WP_015281841.1, 233 aa), THIMO_RS15515 (WP_015282067.1, 264 aa), THIMO_RS18665 (WP_157633606.1, 237 aa), THIMO_RS19550 (WP_157633608.1, 231 aa)
- TapT, tRNA-U47 aminocarboxypropyltransferase TapT (COG1187; EC:2.5.1.25): THIMO_RS09945 (WP_015280970.1, 284 aa), THIMO_RS14430 (WP_041603791.1, 183 aa)
  a uridine in tRNA + S-adenosyl-L-methionine = a 3-[(3S)-3-amino-3-carboxypropyl]uridine in tRNA + S-methyl-5'-thioadenosine + H(+)
- TrmL, tRNA(Leu) C34 or U34 (ribose-2'-O)-methylase TrmL, contains SPOUT domain (COG0219; EC 2.1.1.207): THIMO_RS17460 (WP_015282456.1, 160 aa)
  (1) cytidine(34) in tRNA + S-adenosyl-L-methionine = 2'-O-methylcytidine(34) in tRNA + S-adenosyl-L-homocysteine + H(+). (2) 5-carboxymethylaminomethyluridine(34) in tRNA(Leu) + S-adenosyl-L-methionine = 5-carboxymethylaminomethyl-2'-O-methyluridine(34) in tRNA(Leu) + S-adenosyl-L-homocysteine + H(+)
- TrmN6, tRNA1(Val) A37 N6-methylase TrmN6 (COG4123; EC 2.1.1.223): THIMO_RS01995 (WP_083884641.1, 458 aa)
  adenosine(37) in tRNA1(Val) + S-adenosyl-L-methionine = N(6)-methyladenosine(37) in tRNA1(Val) + S-adenosyl-L-homocysteine + H(+)
- TrmO, tRNA (Thr-GGU) A37 N6-methylase (COG1720; EC 2.1.1.-): THIMO_RS11655 (WP_015281304.1, 239 aa)
- TrmR, tRNA 5-hydroxyU34 O-methylase TrmR/YrrM (COG4122; EC 2.1.1.-): THIMO_RS02265 (WP_015279484.1, 229 aa), THIMO_RS18560 (WP_015282430.1, 206 aa)
- Trm14, tRNA-G6 N2-methylase Trm14 (COG0116; EC 2.1.1.256): THIMO_RS03415 (WP_015279699.1, 718 aa)
  guanosine(6) in tRNA + S-adenosyl-L-methionine = N(2)-methylguanosine(6) in tRNA + S-adenosyl-L-homocysteine + H(+)
- TruA, tRNA-U38,U39,U40 pseudouridine synthase TruA (COG0101; EC 5.4.99.12): THIMO_RS12675 (WP_015281503.1, 267 aa)
  uridine(38/39/40) in tRNA = pseudouridine(38/39/40) in tRNA
- TruB, tRNA-U55 pseudouridine synthase TruB (COG0130; EC 5.4.99.25): THIMO_RS03375 (WP_015279691.1, 307 aa)
  uridine(55) in tRNA = pseudouridine(55) in tRNA
- TruD, tRNA(Glu) U13 pseudouridine synthase TruD (COG0585; EC 5.4.99.27): THIMO_RS06355 (WP_015280266.1, 367 aa)
  uridine(13) in tRNA = pseudouridine(13) in tRNA
Not found in this genome: MiaE (COG4445), Bud32 (COG3642), Pcc1 (COG2892), Trm11 (COG1041), MnmC (COG4121), CCA1 (COG1746), Cgi121 (COG1617), Gcd14 (COG2519), Pus10 (COG1258), SEN2 (COG1676), SelU (COG2603), Tan1 (COG1818), Thg1 (COG4021), TiaS (COG1571), TmcAL (COG1323), Trl1 (COG5324), Trm5 (COG2520), TrmFO (COG1206), Dcm (COG0270), TrmK (COG2384), TrmY (COG1901), Trm1 (COG1867), Trm10 (COG2419), Tyw1 (COG0731), Tyw3 (COG1590),  (COG2117)
